Organism: Erigeron canadensis
Source: MapMan bin assignment (PLAZA 5.0)

Subunit alpha (1):
ECA248G3719

Subunit beta (2):
ECA236G1111, ECA240G2334

MapMan bin: Amino acid metabolism > biosynthesis > shikimate family > tryptophan > tryptophan synthase heterodimer
Identifier: 4.1.5.3.5
Parent bin: Amino acid metabolism > biosynthesis > shikimate family > tryptophan
Child terms with annotated genes: Amino acid metabolism > biosynthesis > shikimate family > tryptophan > tryptophan synthase heterodimer > subunit alpha (1); Amino acid metabolism > biosynthesis > shikimate family > tryptophan > tryptophan synthase heterodimer > subunit beta (2)
